L-leucine degradation I

Organism: Micromonas pusilla CCMP1545
Source: MpusillaCyc enzyme list, placed on PMN pathways by enzyme name (computationally predicted pathway/genome database)

Identifier: LEU-DEG2-PWY
Pathway class: L-leucine Degradation
Evidence in the reference record: computational

Summary (from the reference record of this pathway):
In plants the branched-chain amino acids, leucine, isoleucine and valine, can be broken down. The end products of the catabolic pathways, acetyl-CoA, propionyl-CoA and acetoacetate, enter the TCA cycle to generate energy. The branched-chain amino acids promote their own degradations, but only during seed germination, senescence, or under sugar starvation. It suggests the degradation pathways provide alternative carbon sources for the plant during severe conditions. In addition, the branched-chain amino acids and their derived alpha-keto acids are cytotoxic. Thus the degradation pathways may be an important detoxification mechanism to prevent their build-up. Degradation of the three branched-chain amino acids shares the same enzymes for the initial steps. All the Arabidopsis enzymes for leucine degradation have been detected in mitochondria [PMID 14764908], suggesting a mitochondrial location of the pathway. A few later step enzymes for isoleucine and valine degradation were not detected in this organelle. Rather, they were found in peroxisomes. It is possible that the degradation of isoleucine and valine spans mitochondria and peroxisomes in Arabidopsis [PMID 14764908]. In some other plants including mung bean and sunflower, isolated peroxisomes can convert labeled branched-chain amino acids to propionyl- and acetyl-CoAs. It indicates peroxisomes could be the sole location of branched-chain amino acid degradation pathways in certain species [PMID 16666252, 16667190].

Steps:
1. L-leucine + 2-oxoglutarate <=> L-glutamate + 4-methyl-2-oxopentanoate (EC 2.6.1.6, 2.6.1.42; BRANCHED-CHAINAMINOTRANSFERLEU-RXN)
   enzyme: leucine transaminase, encoded by PM.C_80270, MICPUC2.EUGENE.0000050585, GENEMARK1.C_150002
2. 4-methyl-2-oxopentanoate + coenzyme A + NAD+ => isovaleryl-CoA + CO2 + NADH (EC 1.2.1.25; 2KETO-4METHYL-PENTANOATE-DEHYDROG-RXN)
   no enzyme is linked to this step in the database
3. isovaleryl-CoA + an oxidized electron-transfer flavoprotein + H+ => 3-methylcrotonyl-CoA + a reduced electron-transfer flavoprotein (EC 1.3.8.4; RXN0-2301)
   no enzyme is linked to this step in the database
4. 3-methylcrotonyl-CoA + hydrogen carbonate + ATP => 3-methylglutaconyl-CoA + ADP + phosphate + H+ (EC 6.4.1.4; METHYLCROTONYL-COA-CARBOXYLASE-RXN)
   no enzyme is linked to this step in the database
5. H2O + 3-methylglutaconyl-CoA => (S)-3-hydroxy-3-methylglutaryl-CoA (EC 4.2.1.18; METHYLGLUTACONYL-COA-HYDRATASE-RXN)
   no enzyme is linked to this step in the database
6. (S)-3-hydroxy-3-methylglutaryl-CoA => acetoacetate + acetyl-CoA (EC 4.1.3.4; HYDROXYMETHYLGLUTARYL-COA-LYASE-RXN)
   no enzyme is linked to this step in the database

Genes (3): PM.C_80270, MICPUC2.EUGENE.0000050585, GENEMARK1.C_150002
